Organism: Citrus clementina

Inferred computationally, by protein orthology, from the curated rice pathway; names of forms and residue numbers follow that pathway's proteins.

Steps in order:

(1) pantoyl lactone+beta-alanine->pantothenate
Equation: pantoyl lactone + b-Ala => PanK
Compartment: cytosol
Catalysed by: LOC18047806, pantoate-beta-alanine ligase activity (EC 6.3.2.1)
Where:
  pantoyl lactone = (R)-pantolactone
  b-Ala = beta-alanine zwitterion
  PanK = (R)-pantothenate
Next: step 2

(2) Pantothenate kinase
Equation: PanK + ATP => ADP + PPanK
Compartment: cytosol
Catalysed by: Pantothenate kinase.
Where:
  PPanK = (R)-4'-phosphonatopantothenate(3-)
  Pantothenate kinase. = any of LOC18035387, LOC18045969, LOC18052625
Follows, from another pathway: Pantoate--beta-alanine ligase

Participating genes (4): LOC18035387, LOC18045969, LOC18047806, LOC18052625

Name of the pathway: Pantothenate and coenzyme A biosynthesis III
Plant Reactome R-CCL-1119394

Part of: Cofactor biosyntheses